Pentose phosphate pathway in Protaetiibacter larvae

Class: Carbohydrate degradation. Proteins placed by automatic annotation (unreviewed entries).

Sub-pathway: D-glyceraldehyde 3-phosphate and beta-D-fructose 6-phosphate from D-ribose 5-phosphate and D-xylulose 5-phosphate (non-oxidative stage)
Step 2 of 3: transaldolase (EC 2.2.1.2). Genes: tal (FLP23_08670, A0A5C1Y8T3)
  D-sedoheptulose 7-phosphate + D-glyceraldehyde 3-phosphate = D-erythrose 4-phosphate + beta-D-fructose 6-phosphate [RHEA:17053]

Sub-pathway: D-ribulose 5-phosphate from D-glucose 6-phosphate (oxidative stage)
Step 1 of 3: glucose-6-phosphate dehydrogenase (NADP(+)) (EC 1.1.1.49); glucose-6-phosphate dehydrogenase [NAD(P)(+)] (EC 1.1.1.363). Genes: zwf (FLP23_08680, A0A5C1YAZ8)
  D-glucose 6-phosphate + NADP(+) = 6-phospho-D-glucono-1,5-lactone + NADPH + H(+) [RHEA:15841]
Step 2 of 3: 6-phosphogluconolactonase (EC 3.1.1.31). Genes: pgl (FLP23_08690, A0A5C1Y7Y1)
  6-phospho-D-glucono-1,5-lactone + H2O = 6-phospho-D-gluconate + H(+) [RHEA:12556]
Step 3 of 3: phosphogluconate dehydrogenase (NADP(+)-dependent, decarboxylating) (EC 1.1.1.44). Genes: gndA (FLP23_05615, A0A5C1Y666)
  6-phospho-D-gluconate + NADP(+) = D-ribulose 5-phosphate + CO2 + NADPH [RHEA:10116]
